Organism: Gallus gallus

Ligands in cell-cell communication lists:
- IL17F: listed by ConnectomeDB2025; inferred from the human pair; PMID 18684971, 9367539

Receptor: IL17RA